One subsystem of 1032071.3 (emmamglass/PATHGENN), a genome-scale metabolic model of Arcobacter thermotolerans D2610: 68 reactions and 84 genes.
The model file names no subsystems; reactions are grouped by the subsystem or pathway that their identifiers have in BiGG, VMH, KEGG or MetaCyc, so a group may be only a fragment of its pathway.
Identifiers like mdv:C5Q96_06450 are KEGG genes, often of other species, which seem to stand in for this genome's matching genes.

- AMP + H2O -> Adenosine + Phosphate in the cytosol. 5'-Nucleotidase (EC 3.1.3.5), encoded by mdv:C5Q96_06450 or acre:ACRYA_1935 or sva:SVA_2528.
- Phosphate + Adenosine <-> Adenine + Ribose 1-phosphate in the cytosol. Purine Nucleoside Phosphorylase (EC 2.4.2.1), encoded by atp:ATR_1345 or acre:ACRYA_1227.
- PRPP + Adenine -> PPi + AMP + H+ in the cytosol. ADENPRIBOSYLTRAN-RXN (EC 2.4.2.7, 2.4.2.8), encoded by syf:Synpcc7942_2454 or ask:EI285_06240.
- H2O + H+ + Adenine <-> HYXN + NH3 in the cytosol. Adenine aminohydrolase (EC 3.5.4.2), encoded by acin:CBP34_04590.
- HYXN + Ribose 1-phosphate -> Phosphate + Inosine in the cytosol. Inosine:Phosphate Alpha-D-Ribosyltransferase (EC 2.4.2.1, 2.4.2.15), encoded by atp:ATR_1345 or acre:ACRYA_1227.
- IMP + H2O <-> Inosine + Phosphate in the cytosol. 5'-AMP nucleotidase (EC 3.1.3.5, 3.1.3.99), encoded by mdv:C5Q96_06450 or acre:ACRYA_1935 or sva:SVA_2528.
- H2O + AMP <-> ribose-5-phosphate + Adenine in the cytosol. AMP phosphoribohydrolase (EC 3.2.2.4), no gene assigned.
- Guanine + Ribose 1-phosphate -> Phosphate + Guanosine in the cytosol. Purine Nucleoside Phosphorylase (EC 2.4.2.1, 2.4.2.15), encoded by atp:ATR_1345 or acre:ACRYA_1227.
- GMP + H2O <-> Guanosine + Phosphate in the cytosol. 5'-AMP nucleotidase (EC 3.1.3.5), encoded by mdv:C5Q96_06450 or acre:ACRYA_1935 or sva:SVA_2528.
- XAN + Ribose 1-phosphate -> Phosphate + Xanthosine in the cytosol. Xanthosine:Orthophosphate Ribosyltransferase (EC 2.4.2.-, 2.4.2.1), encoded by atp:ATR_1345 or acre:ACRYA_1227.
- dAMP + H2O -> Deoxyadenosine + Phosphate in the cytosol. 2'-Deoxyadenosine 5'-monophosphate phosphohydrolase (EC 3.1.3.5), encoded by mdv:C5Q96_06450 or acre:ACRYA_1935 or sva:SVA_2528 or fsa:C5Q98_00870.
- H2O + GTP -> PPi + 2 H+ + GMP in the cytosol. GTP diphosphohydrolase (diphosphate-forming) (EC 3.6.1.19, 3.6.1.8), encoded by ask:EI285_06510.
- H2O + cGMP <-> H+ + GMP in the cytosol. Guanosine 3',5'-Cyclic Phosphate 5'-Nucleotidohydrolase, Nucleus (EC 3.1.4.17, 3.1.4.35), encoded by scl:sce2783.
- ATP + H+ + GMP <-> ADP + GDP in the cytosol. Guanylate Kinase (EC 2.7.4.8), encoded by acre:ACRYA_1458.
- Guanine + PRPP -> PPi + H+ + GMP in the cytosol. Diphosphate 5-Phospho-Alpha-D-Ribosyltransferase (EC 2.4.2.22, 2.4.2.7, 2.4.2.8), encoded by syf:Synpcc7942_2454 or ask:EI285_06240 or acre:ACRYA_1109.
- 5-Amino-4-imidazolecarboxyamide + PRPP -> AICAR + PPi + H+ in the cytosol. 1-(5'-Phosphoribosyl)-5-Amino-4-Imidazolecarboxamide:Pyrophosphate Phosphoribosyltransferase (EC 2.4.2.7), encoded by syf:Synpcc7942_2454 or ask:EI285_06240.
- 10-Formyltetrahydrofolate + AICAR <-> FAICAR + Tetrahydrofolate in the cytosol. 10-Formyltetrahydrofolate:5'-phosphoribosyl-5-amino-4- (EC 2.1.2.3), encoded by ask:EI285_02365.
- 10-Formyltetrahydrofolate + GAR <-> H+ + Tetrahydrofolate + N-Formyl-GAR in the cytosol. Phosphoribosylglycinamide Formyltransferase (EC 2.1.2.2), encoded by ask:EI285_09760.
- N-Formyl-GAR + H2O + ATP + L-Glutamine -> 5'-Phosphoribosylformylglycinamidine + ADP + Phosphate + L-Glutamate + H+ in the cytosol. Phosphoribosylformylglycinamidine Synthase (EC 6.3.5.3), encoded by tnr:Thena_1233 or hco:LOKO_01542 or fgo:C4N16_06110.
- ATP + 5'-Phosphoribosylformylglycinamidine <-> AIR + ADP + Phosphate + H+ in the cytosol. Phosphoribosylformylglycinamidine Cyclo-Ligase (EC 6.3.3.1), encoded by ask:EI285_00605.
- FAICAR -> H2O + IMP in the cytosol. IMP 1,2-hydrolase (decyclizing) (EC 2.1.2.3, 3.5.4.10), encoded by ask:EI285_02365.
- H2O + NAD + IMP <-> NADH + H+ + XMP in the cytosol. IMP dehydrogenase (EC 1.1.1.205), encoded by cau:Caur_0616 or acre:ACRYA_0813.
- XMP + H2O -> Xanthosine + Phosphate in the cytosol. Xanthosine 5'-Phosphate Phosphohydrolase (EC 3.1.3.5), encoded by mdv:C5Q96_06450 or acre:ACRYA_1935 or sva:SVA_2528.
- ATP + NH3 + XMP -> PPi + AMP + 3 H+ + GMP in the cytosol. Gmp Synthetase (EC 6.3.4.1, 6.3.5.2), encoded by acre:ACRYA_0911 or lsz:JCM16776_0247.
- H2O + ATP + L-Glutamine + XMP -> PPi + AMP + L-Glutamate + 3 H+ + GMP in the cytosol. GMP synthase (EC 6.3.5.2), encoded by acre:ACRYA_0911 or lsz:JCM16776_0247.
- GTP + L-Aspartate + IMP -> Phosphate + GDP + 2 H+ + Adenylosuccinate in the cytosol. ADENYLOSUCCINATE-SYNTHASE-RXN (EC 6.3.4.4), encoded by acre:ACRYA_1914.
- Adenylosuccinate <-> AMP + Fumarate in the cytosol. 6-N-(1,2-dicarboxyethyl)AMP AMP-lyase (EC 4.3.2.2), encoded by ask:EI285_00100.
- SAICAR <-> Fumarate + AICAR in the cytosol. 6-N-(1,2-Dicarboxyethyl)Amp Amp-Lyase (EC 4.3.2.2), encoded by ask:EI285_00100.
- ATP -> cAMP + PPi + H+ in the cytosol. Adenylate Cyclase, Nucleus (EC 4.6.1.1), encoded by sulr:B649_05835 or len:LEP3755_10520 or bof:FQV39_14950 or oni:Osc7112_4342 or acre:ACRYA_0917 or dar:Daro_1897 or dwd:DSCW_13720 or rhl:LPU83_pLPU83d0820 or laj:A0128_16935 or lfs:HFV01_24045 or ter:Tery_3412 or arp:NIES39_E02730 or ter:Tery_3999 or dba:Dbac_0632 or tig:THII_0542 or lep:Lepto7376_4199.
- H2O + cAMP -> AMP + H+ in the cytosol. Adenosine 3',5'-Phosphate 5'-Nucleotidohydrolase, Nucleus (EC 3.1.4.17, 3.1.4.53), encoded by scl:sce2783 or nga:Ngar_c25140 or eio:H9L01_08020.
- GTP -> cGMP + PPi + H+ in the cytosol. Guanylate Cyclase, Nucleus (EC 4.6.1.1, 4.6.1.2), encoded by sulr:B649_05835 or len:LEP3755_10520 or bof:FQV39_14950 or oni:Osc7112_4342 or acre:ACRYA_0917 or dar:Daro_1897 or dwd:DSCW_13720 or rhl:LPU83_pLPU83d0820 or laj:A0128_16935 or lfs:HFV01_24045 or ter:Tery_3412 or arp:NIES39_E02730 or ter:Tery_3999 or dba:Dbac_0632 or tig:THII_0542 or lep:Lepto7376_4199.
- APS + PPi -> Sulfate + ATP in the cytosol. Sulfate Adenylyltransferase (EC 2.7.7.4), encoded by rpe:RPE_1761 or trb:HB776_07385 or aell:AELL_2814 or acre:ACRYA_0032 or hna:Hneap_1498 or aht:ANTHELSMS3_01497 or cck:Ccar_10415 or sulg:FJR48_03735 or mno:Mnod_1799 or cad:Curi_c25190 or nmv:NITMOv2_0338 or ccoi:YSU_00810 or acib:ACBT_0018.
- ATP + APS <-> 3-phosphoadenylylsulfate + ADP + H+ in the cytosol. Adenylylsulfate Kinase (EC 2.7.1.25), encoded by rpe:RPE_1761 or trb:HB776_07385 or asui:ASUIS_2004 or cck:Ccar_10415 or cad:Curi_c25190 or nmv:NITMOv2_0338 or eol:Emtol_2060.
- H2O + L-Glutamine + PRPP -> 5-Phosphoribosylamine + PPi + L-Glutamate + H+ in the cytosol. Glutamine Ribosylpyrophosphate 5-Phosphate Amidotransferase (EC 2.4.2.14), encoded by acre:ACRYA_1701.
- ATP + Glycine + 5-Phosphoribosylamine -> ADP + Phosphate + H+ + GAR in the cytosol. Phosphoribosylglycinamide Synthetase (EC 6.3.4.13), encoded by acre:ACRYA_0975.
- ATP + GTP <-> Guanosine 5'-triphosphate,3'-diphosphate + AMP + 2 H+ in the cytosol. Gtp Diphosphokinase (EC 2.7.6.5), encoded by acre:ACRYA_1558.
- H2O + Guanosine 5'-triphosphate,3'-diphosphate -> Phosphate + H+ + Guanosine 3',5'-bis(diphosphate) in the cytosol. Guanosine-5'-Triphosphate,3'-Diphosphate Pyrophosphatase (EC 3.6.1.11, 3.6.1.40), encoded by acre:ACRYA_0986 or acre:ACRYA_0527.
- Guanosine 3',5'-bis(diphosphate) + H2O -> GDP + PPi in the cytosol. Guanosine-3',5'-bis(diphosphate) 3'-pyrophosphohydrolase (EC 3.1.7.2), encoded by acre:ACRYA_1558.
- GDP + trdrd <-> dGDP + H2O + trdox in the cytosol. 2'-Deoxyguanosine 5'-diphosphate:oxidized-thioredoxin (EC 1.17.4.1), encoded by acre:ACRYA_1965 or aarg:Aargi30884_21890 or ask:EI285_00110.
- Phosphoenolpyruvate + H+ + dGDP <-> Pyruvate + dGTP in the cytosol. dATP:pyruvate O2-phosphotransferase (EC 2.7.1.40), encoded by acre:ACRYA_1768.
- GDP + Phosphoenolpyruvate + H+ <-> Pyruvate + GTP in the cytosol. GTP:pyruvate 2-O-phosphotransferase (EC 2.7.1.40), encoded by acre:ACRYA_1768.
- Phosphoenolpyruvate + H+ + dADP <-> dATP + Pyruvate in the cytosol. dATP:pyruvate 2-O-phosphotransferase (EC 2.7.1.40), encoded by acre:ACRYA_1768.
- ATP + dADP <-> ADP + dATP in the cytosol. Dadp Phosphotransferase (EC 2.7.4.6), encoded by acre:ACRYA_1677.
- dGTP + H2O -> PPi + 2 H+ + dGMP in the cytosol. 2'-Deoxyguanosine 5'-triphosphate diphosphohydrolase (EC 3.6.1.-, 3.6.1.19), encoded by ask:EI285_06510.
- dGMP + H2O -> Deoxyguanosine + Phosphate in the cytosol. 2'-Deoxyguanosine 5'-monophosphate phosphohydrolase (EC 3.1.3.5), encoded by mdv:C5Q96_06450 or acre:ACRYA_1935 or sva:SVA_2528 or fsa:C5Q98_00870.
- ATP + H+ + dGMP <-> ADP + dGDP in the cytosol. Dgmp Phosphotransferase (EC 2.7.4.12, 2.7.4.8), encoded by acre:ACRYA_1458.
- ATP + dGDP <-> ADP + dGTP in the cytosol. Dgdp Phosphotransferase (EC 2.7.4.6), encoded by acre:ACRYA_1677.
- ADP + trdrd <-> dADP + H2O + trdox in the cytosol. 2'-Deoxyadenosine 5'-diphosphate:oxidized-thioredoxin (EC 1.17.4.1), encoded by acre:ACRYA_1965 or aarg:Aargi30884_21890 or ask:EI285_00110.
- ATP + H+ + dAMP <-> ADP + dADP in the cytosol. Atp:Damp Phosphotransferase (EC 2.7.4.11, 2.7.4.3), encoded by ask:EI285_03200 or apoc:APORC_0629.
- 5'-Phosphoribosyl-4-carboxy-5-aminoimidazole + ATP + L-Aspartate -> SAICAR + ADP + Phosphate + 2 H+ in the cytosol. Phosphoribosylaminoimidazole-Succinocarboxamide Synthetase (EC 6.3.2.6), encoded by pra:PALO_01055 or acre:ACRYA_1727.
- H2O + ATP -> ADP + Phosphate + H+ in the cytosol. 3.6.4.9-RXN (EC 3.6.1.15, 3.6.1.3, 3.6.1.5), encoded by kpf:IX53_05270 or acre:ACRYA_1456 or ntr:B0W44_07835 or gym:GYMC10_4490 or tto:Thethe_00726 or dde:Dde_0495.
- ATP + AMP + H+ <-> 2 ADP in the cytosol. Adenylokinase (EC 2.7.4.3), encoded by ask:EI285_03200 or apoc:APORC_0629.
- 5'-Phosphoribosyl-4-carboxy-5-aminoimidazole -> 5-phosphoribosyl-5-carboxyaminoimidazole + H+ in the cytosol. 5-carboxyamino-1-(5-phospho-D-ribosyl)imidazole carboxymutase (EC 5.4.99.18), encoded by acre:ACRYA_0306.
- ATP + APS -> AppppA + Sulfate + H+ in the cytosol. APS:ATP adenylyltransferase (EC 2.7.7.53), encoded by ths:TES1_1655 or acre:ACRYA_0625.
- H2O + AppppA <-> ATP + AMP + H+ in the cytosol. P1,P4-Bis(5'-Adenosyl)-Tetraphosphate Adenylohydrolase (EC 3.6.1.17, 3.6.1.61), encoded by nev:NTE_00652.
- H2O + AppppA <-> 2 ADP in the cytosol. Bis(5'-Nucleosyl)-Tetraphosphatase (Symmetrical) (EC 3.6.1.41), encoded by bli:BL05112.
- ATP + ADP -> Phosphate + H+ + AppppA in the cytosol. ADP:ATP adenylyltransferase (EC 2.7.7.53), encoded by ths:TES1_1655 or acre:ACRYA_0625.
- ADPribose + H2O -> AMP + 2 H+ + ribose-5-phosphate in the cytosol. Adp-Ribose Pyrophosphatase (EC 3.6.1.-, 3.6.1.13, 3.6.1.21), encoded by fll:EI427_05245.
- XppppX + H2O -> H+ + XMP + XTP in the cytosol. P1,P4-Bis(5'-nucleosyl)-tetraphosphate nucleotidohydrolase (EC 3.6.1.17), encoded by nev:NTE_00652.
- XTP + H2O -> PPi + 2 H+ + XMP in the cytosol. XTP pyrophosphohydrolase (EC 3.6.1.-, 3.6.1.19, 3.6.1.66), encoded by ask:EI285_06510.
- GppppG + H2O -> GTP + H+ + GMP in the cytosol. Bis(5'-Nucleosyl)-Tetraphosphatase (Asymmetrical) (EC 3.6.1.17), encoded by nev:NTE_00652.
- PRPP + XAN -> PPi + H+ + XMP in the cytosol. Xmp:Pyrophosphate Phosphoribosyltransferase (EC 2.4.2.22, 2.4.2.8), encoded by acre:ACRYA_1109.
- ATP + IDP <-> ADP + ITP in the cytosol. ATP:IDP phosphotransferase (EC 2.7.4.6), encoded by acre:ACRYA_1677.
- ITP + H2O -> PPi + 2 H+ + IMP in the cytosol. Inosine 5'-triphosphate pyrophosphohydrolase (EC 3.6.1.-, 3.6.1.19, 3.6.1.8), encoded by ask:EI285_06510.
- ->. ATP:ADP phosphatransferase, encoded by acre:ACRYA_1677. Closed in the default model.
- ATP + GDP <-> ADP + GTP in the cytosol. Gdp Phosphotransferase (EC 2.7.4.6), encoded by acre:ACRYA_1677.
- dIDP + ATP <-> dITP + ADP in the cytosol. Atp:Didp Phosphotransferase (EC 2.7.4.6), encoded by acre:ACRYA_1677.
- dITP + H2O -> dIMP + PPi + 2 H+ in the cytosol. 2'-Deoxyinosine-5'-triphosphate pyrophosphohydrolase (EC 3.6.1.-, 3.6.1.19), encoded by ask:EI285_06510.

Genes: mdv:C5Q96_06450, acre:ACRYA_1935, sva:SVA_2528, fsa:C5Q98_00870, acre:ACRYA_0911, lsz:JCM16776_0247, ask:EI285_06510, syf:Synpcc7942_2454, ask:EI285_06240, acre:ACRYA_1109, sulr:B649_05835, len:LEP3755_10520, bof:FQV39_14950, oni:Osc7112_4342, acre:ACRYA_0917, dar:Daro_1897, dwd:DSCW_13720, rhl:LPU83_pLPU83d0820, laj:A0128_16935, lfs:HFV01_24045, ter:Tery_3412, arp:NIES39_E02730, ter:Tery_3999, dba:Dbac_0632, tig:THII_0542, lep:Lepto7376_4199, rpe:RPE_1761, trb:HB776_07385, aell:AELL_2814, acre:ACRYA_0032, hna:Hneap_1498, aht:ANTHELSMS3_01497, cck:Ccar_10415, sulg:FJR48_03735, mno:Mnod_1799, cad:Curi_c25190, nmv:NITMOv2_0338, ccoi:YSU_00810, acib:ACBT_0018, asui:ASUIS_2004, eol:Emtol_2060, scl:sce2783, nga:Ngar_c25140, eio:H9L01_08020, acre:ACRYA_1701, cau:Caur_0616, acre:ACRYA_0813, acin:CBP34_04590, acre:ACRYA_1558, acre:ACRYA_1965, aarg:Aargi30884_21890, ask:EI285_00110, pra:PALO_01055, acre:ACRYA_1727, kpf:IX53_05270, acre:ACRYA_1456, ntr:B0W44_07835, gym:GYMC10_4490, tto:Thethe_00726, dde:Dde_0495, tnr:Thena_1233, hco:LOKO_01542, fgo:C4N16_06110, ask:EI285_03200, apoc:APORC_0629, ask:EI285_02365, ask:EI285_00605, acre:ACRYA_0986, acre:ACRYA_0527, ask:EI285_09760, acre:ACRYA_0306, acre:ACRYA_0975, ths:TES1_1655, acre:ACRYA_0625, atp:ATR_1345, acre:ACRYA_1227, ask:EI285_00100, acre:ACRYA_1914, fll:EI427_05245, nev:NTE_00652, acre:ACRYA_1768, acre:ACRYA_1458, bli:BL05112, acre:ACRYA_1677

Subsystem: Purine metabolism